# DNA damage response > homologous recombination repair (HR) > Smc5-Smc6 complex > NSE2-SMC5-SMC6 subcomplex

Organism: Chenopodium quinoa
Source: MapMan bin assignment (MapMan store resource 546)

DNA damage response > homologous recombination repair (HR) > Smc5-Smc6 complex > NSE2-SMC5-SMC6 subcomplex > component SMC5 (2):
- aur62009415-ra
- aur62023092-ra

DNA damage response > homologous recombination repair (HR) > Smc5-Smc6 complex > NSE2-SMC5-SMC6 subcomplex > component SMC6 (2):
aur62002220-ra, aur62015432-ra

DNA damage response > homologous recombination repair (HR) > Smc5-Smc6 complex > NSE2-SMC5-SMC6 subcomplex > SUMO-ligase component HYP2/NSE2 (2):
- aur62019482-ra
- aur62036152-ra

Identifier: 14.3.4.1
Parent bin: DNA damage response > homologous recombination repair (HR) > Smc5-Smc6 complex
Child terms with annotated genes: DNA damage response > homologous recombination repair (HR) > Smc5-Smc6 complex > NSE2-SMC5-SMC6 subcomplex > component SMC5 (2); DNA damage response > homologous recombination repair (HR) > Smc5-Smc6 complex > NSE2-SMC5-SMC6 subcomplex > component SMC6 (2); DNA damage response > homologous recombination repair (HR) > Smc5-Smc6 complex > NSE2-SMC5-SMC6 subcomplex > SUMO-ligase component HYP2/NSE2 (2)
